Organism: Sulfurimonas marina. Proteins placed by automatic annotation (unreviewed entries).

Sub-pathway: (R)-pantoate from 3-methyl-2-oxobutanoate
Step 1 of 2: 3-methyl-2-oxobutanoate hydroxymethyltransferase (EC 2.1.2.11). Genes: panB (FJR03_09040, A0A7M1AZS3)
  (6R)-5,10-methylene-5,6,7,8-tetrahydrofolate + 3-methyl-2-oxobutanoate + H2O = 2-dehydropantoate + (6S)-5,6,7,8-tetrahydrofolate [RHEA:11824]

Sub-pathway: beta-alanine from L-aspartate
Step 1 of 1: aspartate 1-decarboxylase (EC 4.1.1.11). Genes: panD (FJR03_01245, A0A7M3V9K7)
  L-aspartate + H(+) = beta-alanine + CO2 [RHEA:19497]

Sub-pathway: (R)-pantothenate from (R)-pantoate and beta-alanine
Step 1 of 1: pantoate--beta-alanine ligase (AMP-forming) (EC 6.3.2.1). Genes: panC (FJR03_01435, A0A7M3V9N8)
  (R)-pantoate + beta-alanine + ATP = (R)-pantothenate + AMP + diphosphate + H(+) [RHEA:10912]

Pathway: (R)-pantothenate biosynthesis (cofactor biosynthesis) in Sulfurimonas marina.
